XMP biosynthesis via de novo pathway in Clostridium tagluense

Class: Purine metabolism. Proteins placed by automatic annotation (unreviewed entries).

Sub-pathway: XMP from IMP
Step 1 of 1: IMP dehydrogenase (EC 1.1.1.205). Genes: guaB (Ctaglu_02950, A0A401UGR9)
  IMP + NAD(+) + H2O = XMP + NADH + H(+) [RHEA:11708]
